Steroid biosynthesis in Naumovozyma castellii
Subsystem of ecModel_batch (Yeast-Species-GEMs, ec_Naumovozyma_castellii_GEM), a genome-scale metabolic model of Naumovozyma castellii. It holds 132 reactions and 24 genes.

1. C-s24 sterol reductase (r_0244), EC 1.3.1.71
   ergosta-5,7,22,24(28)-tetraen-3beta-ol + H+ + NADPH => ergosterol + NADP(+)  (endoplasmic reticulum)
   Genes: ERG4 [G0V620_NAUCC]

2. squalene epoxidase (NAD) (r_1010), EC 1.14.14.17
   H+ + NADH + oxygen + squalene => (S)-2,3-epoxysqualene + H2O + NAD  (endoplasmic reticulum)
   Genes: ERG1 [G0V703_NAUCC]

3. squalene epoxidase (NADP) (r_1011), EC 1.14.14.17
   H+ + NADPH + oxygen + squalene => (S)-2,3-epoxysqualene + H2O + NADP(+)  (endoplasmic reticulum)
   Genes: ERG1 [G0V703_NAUCC]

4. diacylglycerol acyltransferase (1-16:0, 2-16:1, 3-16:0), ER membrane (r_2368), EC 2.3.1.20, 2.3.1.22, 2.3.1.26
   palmitoyl-CoA + diglyceride (1-16:0, 2-16:1) => CoA + triglyceride (1-16:0, 2-16:1, 3-16:0)  (endoplasmic reticulum membrane)
   Genes: ARE1 [YCR048W] or ARE2 [G0V6C4_NAUCC] or DGA1 [G0VBC1_NAUCC]

5. diacylglycerol acyltransferase (1-16:0, 2-18:1, 3-16:0), ER membrane (r_2369), EC 2.3.1.20, 2.3.1.22, 2.3.1.26
   palmitoyl-CoA + diglyceride (1-16:0, 2-18:1) => CoA + triglyceride (1-16:0, 2-18:1, 3-16:0)  (endoplasmic reticulum membrane)
   Genes: ARE1 [YCR048W] or ARE2 [G0V6C4_NAUCC] or DGA1 [G0VBC1_NAUCC]

6. diacylglycerol acyltransferase (1-16:1, 2-16:1, 3-16:0), ER membrane (r_2370), EC 2.3.1.20, 2.3.1.22, 2.3.1.26
   palmitoyl-CoA + diglyceride (1-16:1, 2-16:1) => CoA + triglyceride (1-16:1, 2-16:1, 3-16:0)  (endoplasmic reticulum membrane)
   Genes: ARE1 [YCR048W] or ARE2 [G0V6C4_NAUCC] or DGA1 [G0VBC1_NAUCC]

7. diacylglycerol acyltransferase (1-16:1, 2-18:1, 3-16:0), ER membrane (r_2371), EC 2.3.1.20, 2.3.1.22, 2.3.1.26
   palmitoyl-CoA + diglyceride (1-16:1, 2-18:1) => CoA + triglyceride (1-16:1, 2-18:1, 3-16:0)  (endoplasmic reticulum membrane)
   Genes: ARE1 [YCR048W] or ARE2 [G0V6C4_NAUCC] or DGA1 [G0VBC1_NAUCC]

8. diacylglycerol acyltransferase (1-18:0, 2-16:1, 3-16:0), ER membrane (r_2372), EC 2.3.1.20, 2.3.1.22, 2.3.1.26
   palmitoyl-CoA + diglyceride (1-18:0, 2-16:1) => CoA + triglyceride (1-18:0, 2-16:1, 3-16:0)  (endoplasmic reticulum membrane)
   Genes: ARE1 [YCR048W] or ARE2 [G0V6C4_NAUCC] or DGA1 [G0VBC1_NAUCC]

9. diacylglycerol acyltransferase (1-18:0, 2-18:1, 3-16:0), ER membrane (r_2373), EC 2.3.1.20, 2.3.1.22, 2.3.1.26
   palmitoyl-CoA + diglyceride (1-18:0, 2-18:1) => CoA + triglyceride (1-18:0, 2-18:1, 3-16:0)  (endoplasmic reticulum membrane)
   Genes: ARE1 [YCR048W] or ARE2 [G0V6C4_NAUCC] or DGA1 [G0VBC1_NAUCC]

10. diacylglycerol acyltransferase (1-18:1, 2-16:1, 3-16:0), ER membrane (r_2374), EC 2.3.1.20, 2.3.1.22, 2.3.1.26
   palmitoyl-CoA + diglyceride (1-18:1, 2-16:1) => CoA + triglyceride (1-18:1, 2-16:1, 3-16:0)  (endoplasmic reticulum membrane)
   Genes: ARE1 [YCR048W] or ARE2 [G0V6C4_NAUCC] or DGA1 [G0VBC1_NAUCC]

11. diacylglycerol acyltransferase (1-18:1, 2-18:1, 3-16:0), ER membrane (r_2375), EC 2.3.1.20, 2.3.1.22, 2.3.1.26
   palmitoyl-CoA + diglyceride (1-18:1, 2-18:1) => CoA + triglyceride (1-18:1, 2-18:1, 3-16:0)  (endoplasmic reticulum membrane)
   Genes: ARE1 [YCR048W] or ARE2 [G0V6C4_NAUCC] or DGA1 [G0VBC1_NAUCC]

12. diacylglycerol acyltransferase (1-16:0, 2-16:1, 3-18:0), ER membrane (r_2384), EC 2.3.1.20, 2.3.1.22, 2.3.1.26
   stearoyl-CoA + diglyceride (1-16:0, 2-16:1) => CoA + triglyceride (1-16:0, 2-16:1, 3-18:0)  (endoplasmic reticulum membrane)
   Genes: ARE1 [YCR048W] or ARE2 [G0V6C4_NAUCC] or DGA1 [G0VBC1_NAUCC]

13. diacylglycerol acyltransferase (1-16:0, 2-18:1, 3-18:0), ER membrane (r_2385), EC 2.3.1.20, 2.3.1.22, 2.3.1.26
   stearoyl-CoA + diglyceride (1-16:0, 2-18:1) => CoA + triglyceride (1-16:0, 2-18:1, 3-18:0)  (endoplasmic reticulum membrane)
   Genes: ARE1 [YCR048W] or ARE2 [G0V6C4_NAUCC] or DGA1 [G0VBC1_NAUCC]

14. diacylglycerol acyltransferase (1-16:1, 2-16:1, 3-18:0), ER membrane (r_2386), EC 2.3.1.20, 2.3.1.22, 2.3.1.26
   stearoyl-CoA + diglyceride (1-16:1, 2-16:1) => CoA + triglyceride (1-16:1, 2-16:1, 3-18:0)  (endoplasmic reticulum membrane)
   Genes: ARE1 [YCR048W] or ARE2 [G0V6C4_NAUCC] or DGA1 [G0VBC1_NAUCC]

15. diacylglycerol acyltransferase (1-16:1, 2-18:1, 3-18:0), ER membrane (r_2387), EC 2.3.1.20, 2.3.1.22, 2.3.1.26
   stearoyl-CoA + diglyceride (1-16:1, 2-18:1) => CoA + triglyceride (1-16:1, 2-18:1, 3-18:0)  (endoplasmic reticulum membrane)
   Genes: ARE1 [YCR048W] or ARE2 [G0V6C4_NAUCC] or DGA1 [G0VBC1_NAUCC]

16. diacylglycerol acyltransferase (1-18:0, 2-16:1, 3-18:0), ER membrane (r_2388), EC 2.3.1.20, 2.3.1.22, 2.3.1.26
   stearoyl-CoA + diglyceride (1-18:0, 2-16:1) => CoA + triglyceride (1-18:0, 2-16:1, 3-18:0)  (endoplasmic reticulum membrane)
   Genes: ARE1 [YCR048W] or ARE2 [G0V6C4_NAUCC] or DGA1 [G0VBC1_NAUCC]

17. diacylglycerol acyltransferase (1-18:0, 2-18:1, 3-18:0), ER membrane (r_2389), EC 2.3.1.20, 2.3.1.22, 2.3.1.26
   stearoyl-CoA + diglyceride (1-18:0, 2-18:1) => CoA + triglyceride (1-18:0, 2-18:1, 3-18:0)  (endoplasmic reticulum membrane)
   Genes: ARE1 [YCR048W] or ARE2 [G0V6C4_NAUCC] or DGA1 [G0VBC1_NAUCC]

18. diacylglycerol acyltransferase (1-18:1, 2-16:1, 3-18:0), ER membrane (r_2390), EC 2.3.1.20, 2.3.1.22, 2.3.1.26
   stearoyl-CoA + diglyceride (1-18:1, 2-16:1) => CoA + triglyceride (1-18:1, 2-16:1, 3-18:0)  (endoplasmic reticulum membrane)
   Genes: ARE1 [YCR048W] or ARE2 [G0V6C4_NAUCC] or DGA1 [G0VBC1_NAUCC]

19. diacylglycerol acyltransferase (1-18:1, 2-18:1, 3-18:0), ER membrane (r_2391), EC 2.3.1.20, 2.3.1.22, 2.3.1.26
   stearoyl-CoA + diglyceride (1-18:1, 2-18:1) => CoA + triglyceride (1-18:1, 2-18:1, 3-18:0)  (endoplasmic reticulum membrane)
   Genes: ARE1 [YCR048W] or ARE2 [G0V6C4_NAUCC] or DGA1 [G0VBC1_NAUCC]

20. ergosteryl ester hydrolase (16:1), lipid particle (r_3252), EC 3.1.1.13
   ergosteryl palmitoleate + H2O => ergosterol + H+ + palmitoleate  (lipid particle)
   Genes: TGL1 [G0V687_NAUCC] or YEH1 [G0VE72_NAUCC]

21. ergosteryl ester hydrolase (18:1), lipid particle (r_3253), EC 3.1.1.13
   H2O + ergosteryl oleate => ergosterol + H+ + oleate  (lipid particle)
   Genes: TGL1 [G0V687_NAUCC] or YEH1 [G0VE72_NAUCC]

22. TAG lipase (1-16:0, 2-16:1, 3-16:0), lipid particle (r_3264), EC 3.1.1.-, 3.1.1.3
   triglyceride (1-16:0, 2-16:1, 3-16:0) + H2O => H+ + palmitate + diglyceride (1-16:0, 2-16:1)  (lipid particle)
   Genes: LDH1 [G0VBI4_NAUCC] or NCAS0G00340 [G0VHN7_NAUCC] or TGL3 [G0VE22_NAUCC] or TGL5 [YOR081C] or ATG15 [G0VEP8_NAUCC]

23. TAG lipase (1-16:0, 2-16:1, 3-16:1), lipid particle (r_3265), EC 3.1.1.-, 3.1.1.3
   triglyceride (1-16:0, 2-16:1, 3-16:1) + H2O => H+ + palmitoleate + diglyceride (1-16:0, 2-16:1)  (lipid particle)
   Genes: LDH1 [G0VBI4_NAUCC] or NCAS0G00340 [G0VHN7_NAUCC] or TGL3 [G0VE22_NAUCC] or TGL5 [YOR081C]

24. TAG lipase (1-16:0, 2-16:1, 3-18:0), lipid particle (r_3266), EC 3.1.1.-, 3.1.1.3
   triglyceride (1-16:0, 2-16:1, 3-18:0) + H2O => H+ + stearate + diglyceride (1-16:0, 2-16:1)  (lipid particle)
   Genes: LDH1 [G0VBI4_NAUCC] or NCAS0G00340 [G0VHN7_NAUCC] or TGL3 [G0VE22_NAUCC] or TGL5 [YOR081C]

25. TAG lipase (1-16:0, 2-16:1, 3-18:1), lipid particle (r_3267), EC 3.1.1.-, 3.1.1.3
   triglyceride (1-16:0, 2-16:1, 3-18:1) + H2O => H+ + oleate + diglyceride (1-16:0, 2-16:1)  (lipid particle)
   Genes: LDH1 [G0VBI4_NAUCC] or NCAS0G00340 [G0VHN7_NAUCC] or TGL3 [G0VE22_NAUCC] or TGL5 [YOR081C]

26. TAG lipase (1-16:1, 2-16:1, 3-16:0), lipid particle (r_3268), EC 3.1.1.-, 3.1.1.3
   triglyceride (1-16:1, 2-16:1, 3-16:0) + H2O => H+ + palmitate + diglyceride (1-16:1, 2-16:1)  (lipid particle)
   Genes: LDH1 [G0VBI4_NAUCC] or NCAS0G00340 [G0VHN7_NAUCC] or TGL3 [G0VE22_NAUCC] or TGL5 [YOR081C]

27. TAG lipase (1-16:1, 2-16:1, 3-16:1), lipid particle (r_3269), EC 3.1.1.-, 3.1.1.3
   triglyceride (1-16:1, 2-16:1, 3-16:1) + H2O => H+ + palmitoleate + diglyceride (1-16:1, 2-16:1)  (lipid particle)
   Genes: LDH1 [G0VBI4_NAUCC] or NCAS0G00340 [G0VHN7_NAUCC] or TGL3 [G0VE22_NAUCC] or TGL5 [YOR081C]

28. TAG lipase (1-16:1, 2-16:1, 3-18:0), lipid particle (r_3270), EC 3.1.1.-, 3.1.1.3
   triglyceride (1-16:1, 2-16:1, 3-18:0) + H2O => H+ + stearate + diglyceride (1-16:1, 2-16:1)  (lipid particle)
   Genes: LDH1 [G0VBI4_NAUCC] or NCAS0G00340 [G0VHN7_NAUCC] or TGL3 [G0VE22_NAUCC] or TGL5 [YOR081C]

29. TAG lipase (1-16:1, 2-16:1, 3-18:1), lipid particle (r_3271), EC 3.1.1.-, 3.1.1.3
   triglyceride (1-16:1, 2-16:1, 3-18:1) + H2O => H+ + oleate + diglyceride (1-16:1, 2-16:1)  (lipid particle)
   Genes: LDH1 [G0VBI4_NAUCC] or NCAS0G00340 [G0VHN7_NAUCC] or TGL3 [G0VE22_NAUCC] or TGL5 [YOR081C]

30. TAG lipase (1-18:0, 2-16:1, 3-16:0), lipid particle (r_3272), EC 3.1.1.-, 3.1.1.3
   triglyceride (1-18:0, 2-16:1, 3-16:0) + H2O => H+ + palmitate + diglyceride (1-18:0, 2-16:1)  (lipid particle)
   Genes: LDH1 [G0VBI4_NAUCC] or NCAS0G00340 [G0VHN7_NAUCC] or TGL3 [G0VE22_NAUCC] or TGL5 [YOR081C]

31. TAG lipase (1-18:0, 2-16:1, 3-16:1), lipid particle (r_3273), EC 3.1.1.-, 3.1.1.3
   triglyceride (1-18:0, 2-16:1, 3-16:1) + H2O => H+ + palmitoleate + diglyceride (1-18:0, 2-16:1)  (lipid particle)
   Genes: LDH1 [G0VBI4_NAUCC] or NCAS0G00340 [G0VHN7_NAUCC] or TGL3 [G0VE22_NAUCC] or TGL5 [YOR081C]

32. TAG lipase (1-18:0, 2-16:1, 3-18:0), lipid particle (r_3274), EC 3.1.1.-, 3.1.1.3
   triglyceride (1-18:0, 2-16:1, 3-18:0) + H2O => H+ + stearate + diglyceride (1-18:0, 2-16:1)  (lipid particle)
   Genes: LDH1 [G0VBI4_NAUCC] or NCAS0G00340 [G0VHN7_NAUCC] or TGL3 [G0VE22_NAUCC] or TGL5 [YOR081C]

33. TAG lipase (1-18:0, 2-16:1, 3-18:1), lipid particle (r_3275), EC 3.1.1.-, 3.1.1.3
   triglyceride (1-18:0, 2-16:1, 3-18:1) + H2O => H+ + oleate + diglyceride (1-18:0, 2-16:1)  (lipid particle)
   Genes: LDH1 [G0VBI4_NAUCC] or NCAS0G00340 [G0VHN7_NAUCC] or TGL3 [G0VE22_NAUCC] or TGL5 [YOR081C]

34. TAG lipase (1-18:1, 2-16:1, 3-16:0), lipid particle (r_3276), EC 3.1.1.-, 3.1.1.3
   triglyceride (1-18:1, 2-16:1, 3-16:0) + H2O => H+ + palmitate + diglyceride (1-18:1, 2-16:1)  (lipid particle)
   Genes: LDH1 [G0VBI4_NAUCC] or NCAS0G00340 [G0VHN7_NAUCC] or TGL3 [G0VE22_NAUCC] or TGL5 [YOR081C]

35. TAG lipase (1-18:1, 2-16:1, 3-16:1), lipid particle (r_3277), EC 3.1.1.-, 3.1.1.3
   triglyceride (1-18:1, 2-16:1, 3-16:1) + H2O => H+ + palmitoleate + diglyceride (1-18:1, 2-16:1)  (lipid particle)
   Genes: LDH1 [G0VBI4_NAUCC] or NCAS0G00340 [G0VHN7_NAUCC] or TGL3 [G0VE22_NAUCC] or TGL5 [YOR081C]

36. TAG lipase (1-18:1, 2-16:1, 3-18:0), lipid particle (r_3278), EC 3.1.1.-, 3.1.1.3
   triglyceride (1-18:1, 2-16:1, 3-18:0) + H2O => H+ + stearate + diglyceride (1-18:1, 2-16:1)  (lipid particle)
   Genes: LDH1 [G0VBI4_NAUCC] or NCAS0G00340 [G0VHN7_NAUCC] or TGL3 [G0VE22_NAUCC] or TGL5 [YOR081C]

37. TAG lipase (1-18:1, 2-16:1, 3-18:1), lipid particle (r_3279), EC 3.1.1.-, 3.1.1.3
   triglyceride (1-18:1, 2-16:1, 3-18:1) + H2O => H+ + oleate + diglyceride (1-18:1, 2-16:1)  (lipid particle)
   Genes: LDH1 [G0VBI4_NAUCC] or NCAS0G00340 [G0VHN7_NAUCC] or TGL3 [G0VE22_NAUCC] or TGL5 [YOR081C]

38. TAG lipase (1-16:0, 2-18:1, 3-16:0), lipid particle (r_3280), EC 3.1.1.-, 3.1.1.3
   triglyceride (1-16:0, 2-18:1, 3-16:0) + H2O => H+ + palmitate + diglyceride (1-16:0, 2-18:1)  (lipid particle)
   Genes: LDH1 [G0VBI4_NAUCC] or NCAS0G00340 [G0VHN7_NAUCC] or TGL3 [G0VE22_NAUCC] or TGL5 [YOR081C]

39. TAG lipase (1-16:0, 2-18:1, 3-16:1), lipid particle (r_3281), EC 3.1.1.-, 3.1.1.3
   triglyceride (1-16:0, 2-18:1, 3-16:1) + H2O => H+ + palmitoleate + diglyceride (1-16:0, 2-18:1)  (lipid particle)
   Genes: LDH1 [G0VBI4_NAUCC] or NCAS0G00340 [G0VHN7_NAUCC] or TGL3 [G0VE22_NAUCC] or TGL5 [YOR081C]

40. TAG lipase (1-16:0, 2-18:1, 3-18:0), lipid particle (r_3282), EC 3.1.1.-, 3.1.1.3
   triglyceride (1-16:0, 2-18:1, 3-18:0) + H2O => H+ + stearate + diglyceride (1-16:0, 2-18:1)  (lipid particle)
   Genes: LDH1 [G0VBI4_NAUCC] or NCAS0G00340 [G0VHN7_NAUCC] or TGL3 [G0VE22_NAUCC] or TGL5 [YOR081C]

41. TAG lipase (1-16:0, 2-18:1, 3-18:1), lipid particle (r_3283), EC 3.1.1.-, 3.1.1.3
   triglyceride (1-16:0, 2-18:1, 3-18:1) + H2O => H+ + oleate + diglyceride (1-16:0, 2-18:1)  (lipid particle)
   Genes: LDH1 [G0VBI4_NAUCC] or NCAS0G00340 [G0VHN7_NAUCC] or TGL3 [G0VE22_NAUCC] or TGL5 [YOR081C]

42. TAG lipase (1-16:1, 2-18:1, 3-16:0), lipid particle (r_3284), EC 3.1.1.-, 3.1.1.3
   triglyceride (1-16:1, 2-18:1, 3-16:0) + H2O => H+ + palmitate + diglyceride (1-16:1, 2-18:1)  (lipid particle)
   Genes: LDH1 [G0VBI4_NAUCC] or NCAS0G00340 [G0VHN7_NAUCC] or TGL3 [G0VE22_NAUCC] or TGL5 [YOR081C]

43. TAG lipase (1-16:1, 2-18:1, 3-16:1), lipid particle (r_3285), EC 3.1.1.-, 3.1.1.3
   triglyceride (1-16:1, 2-18:1, 3-16:1) + H2O => H+ + palmitoleate + diglyceride (1-16:1, 2-18:1)  (lipid particle)
   Genes: LDH1 [G0VBI4_NAUCC] or NCAS0G00340 [G0VHN7_NAUCC] or TGL3 [G0VE22_NAUCC] or TGL5 [YOR081C]

44. TAG lipase (1-16:1, 2-18:1, 3-18:0), lipid particle (r_3286), EC 3.1.1.-, 3.1.1.3
   triglyceride (1-16:1, 2-18:1, 3-18:0) + H2O => H+ + stearate + diglyceride (1-16:1, 2-18:1)  (lipid particle)
   Genes: LDH1 [G0VBI4_NAUCC] or NCAS0G00340 [G0VHN7_NAUCC] or TGL3 [G0VE22_NAUCC] or TGL5 [YOR081C]

45. TAG lipase (1-16:1, 2-18:1, 3-18:1), lipid particle (r_3287), EC 3.1.1.-, 3.1.1.3
   triglyceride (1-16:1, 2-18:1, 3-18:1) + H2O => H+ + oleate + diglyceride (1-16:1, 2-18:1)  (lipid particle)
   Genes: LDH1 [G0VBI4_NAUCC] or NCAS0G00340 [G0VHN7_NAUCC] or TGL3 [G0VE22_NAUCC] or TGL5 [YOR081C]

46. TAG lipase (1-18:0, 2-18:1, 3-16:0), lipid particle (r_3288), EC 3.1.1.-, 3.1.1.3
   triglyceride (1-18:0, 2-18:1, 3-16:0) + H2O => H+ + palmitate + diglyceride (1-18:0, 2-18:1)  (lipid particle)
   Genes: LDH1 [G0VBI4_NAUCC] or NCAS0G00340 [G0VHN7_NAUCC] or TGL3 [G0VE22_NAUCC] or TGL5 [YOR081C]

47. TAG lipase (1-18:0, 2-18:1, 3-16:1), lipid particle (r_3289), EC 3.1.1.-, 3.1.1.3
   triglyceride (1-18:0, 2-18:1, 3-16:1) + H2O => H+ + palmitoleate + diglyceride (1-18:0, 2-18:1)  (lipid particle)
   Genes: LDH1 [G0VBI4_NAUCC] or NCAS0G00340 [G0VHN7_NAUCC] or TGL3 [G0VE22_NAUCC] or TGL5 [YOR081C]

48. TAG lipase (1-18:0, 2-18:1, 3-18:0), lipid particle (r_3290), EC 3.1.1.-, 3.1.1.3
   triglyceride (1-18:0, 2-18:1, 3-18:0) + H2O => H+ + stearate + diglyceride (1-18:0, 2-18:1)  (lipid particle)
   Genes: LDH1 [G0VBI4_NAUCC] or NCAS0G00340 [G0VHN7_NAUCC] or TGL3 [G0VE22_NAUCC] or TGL5 [YOR081C]

49. TAG lipase (1-18:0, 2-18:1, 3-18:1), lipid particle (r_3291), EC 3.1.1.-, 3.1.1.3
   triglyceride (1-18:0, 2-18:1, 3-18:1) + H2O => H+ + oleate + diglyceride (1-18:0, 2-18:1)  (lipid particle)
   Genes: LDH1 [G0VBI4_NAUCC] or NCAS0G00340 [G0VHN7_NAUCC] or TGL3 [G0VE22_NAUCC] or TGL5 [YOR081C]

50. TAG lipase (1-18:1, 2-18:1, 3-16:0), lipid particle (r_3292), EC 3.1.1.-, 3.1.1.3
   triglyceride (1-18:1, 2-18:1, 3-16:0) + H2O => H+ + palmitate + diglyceride (1-18:1, 2-18:1)  (lipid particle)
   Genes: LDH1 [G0VBI4_NAUCC] or NCAS0G00340 [G0VHN7_NAUCC] or TGL3 [G0VE22_NAUCC] or TGL5 [YOR081C]

51. TAG lipase (1-18:1, 2-18:1, 3-16:1), lipid particle (r_3293), EC 3.1.1.-, 3.1.1.3
   triglyceride (1-18:1, 2-18:1, 3-16:1) + H2O => H+ + palmitoleate + diglyceride (1-18:1, 2-18:1)  (lipid particle)
   Genes: LDH1 [G0VBI4_NAUCC] or NCAS0G00340 [G0VHN7_NAUCC] or TGL3 [G0VE22_NAUCC] or TGL5 [YOR081C]

52. TAG lipase (1-18:1, 2-18:1, 3-18:0), lipid particle (r_3294), EC 3.1.1.-, 3.1.1.3
   triglyceride (1-18:1, 2-18:1, 3-18:0) + H2O => H+ + stearate + diglyceride (1-18:1, 2-18:1)  (lipid particle)
   Genes: LDH1 [G0VBI4_NAUCC] or NCAS0G00340 [G0VHN7_NAUCC] or TGL3 [G0VE22_NAUCC] or TGL5 [YOR081C]

53. TAG lipase (1-18:1, 2-18:1, 3-18:1), lipid particle (r_3295), EC 3.1.1.-, 3.1.1.3
   triglyceride (1-18:1, 2-18:1, 3-18:1) + H2O => H+ + oleate + diglyceride (1-18:1, 2-18:1)  (lipid particle)
   Genes: LDH1 [G0VBI4_NAUCC] or NCAS0G00340 [G0VHN7_NAUCC] or TGL3 [G0VE22_NAUCC] or TGL5 [YOR081C]

54. PC phospholipase A2 (1-16:0, 2-16:1), lipid particle (r_3316), EC 3.1.1.3
   H2O + phosphatidylcholine (1-16:0, 2-16:1) => H+ + palmitoleate + 1-acylglycerophosphocholine (16:0)  (lipid particle)
   Genes: NCAS0G00340 [G0VHN7_NAUCC]

55. PC phospholipase A2 (1-16:1, 2-16:1), lipid particle (r_3317), EC 3.1.1.3
   H2O + phosphatidylcholine (1-16:1, 2-16:1) => H+ + palmitoleate + 1-acylglycerophosphocholine (16:1)  (lipid particle)
   Genes: NCAS0G00340 [G0VHN7_NAUCC]

56. PC phospholipase A2 (1-18:0, 2-16:1), lipid particle (r_3318), EC 3.1.1.3
   H2O + phosphatidylcholine (1-18:0, 2-16:1) => H+ + palmitoleate + 1-acylglycerophosphocholine (18:0)  (lipid particle)
   Genes: NCAS0G00340 [G0VHN7_NAUCC]

57. PC phospholipase A2 (1-18:1, 2-16:1), lipid particle (r_3319), EC 3.1.1.3
   H2O + phosphatidylcholine (1-18:1, 2-16:1) => H+ + palmitoleate + 1-acylglycerophosphocholine (18:1)  (lipid particle)
   Genes: NCAS0G00340 [G0VHN7_NAUCC]

58. PC phospholipase A2 (1-16:0, 2-18:1), lipid particle (r_3320), EC 3.1.1.3
   H2O + phosphatidylcholine (1-16:0, 2-18:1) => H+ + oleate + 1-acylglycerophosphocholine (16:0)  (lipid particle)
   Genes: NCAS0G00340 [G0VHN7_NAUCC]

59. PC phospholipase A2 (1-16:1, 2-18:1), lipid particle (r_3321), EC 3.1.1.3
   H2O + phosphatidylcholine (1-16:1, 2-18:1) => H+ + oleate + 1-acylglycerophosphocholine (16:1)  (lipid particle)
   Genes: NCAS0G00340 [G0VHN7_NAUCC]

60. PC phospholipase A2 (1-18:0, 2-18:1), lipid particle (r_3322), EC 3.1.1.3
   H2O + phosphatidylcholine (1-18:0, 2-18:1) => H+ + oleate + 1-acylglycerophosphocholine (18:0)  (lipid particle)
   Genes: NCAS0G00340 [G0VHN7_NAUCC]

61. PC phospholipase A2 (1-18:1, 2-18:1), lipid particle (r_3323), EC 3.1.1.3
   H2O + phosphatidylcholine (1-18:1, 2-18:1) => H+ + oleate + 1-acylglycerophosphocholine (18:1)  (lipid particle)
   Genes: NCAS0G00340 [G0VHN7_NAUCC]

62. PE phospholipase A2 (1-16:0, 2-16:1), lipid particle (r_3324), EC 3.1.1.3
   H2O + phosphatidylethanolamine (1-16:0, 2-16:1) => H+ + palmitoleate + 1-acylglycerophosphoethanolamine (16:0)  (lipid particle)
   Genes: NCAS0G00340 [G0VHN7_NAUCC]

63. PE phospholipase A2 (1-16:1, 2-16:1), lipid particle (r_3325), EC 3.1.1.3
   H2O + phosphatidylethanolamine (1-16:1, 2-16:1) => H+ + palmitoleate + 1-acylglycerophosphoethanolamine (16:1)  (lipid particle)
   Genes: NCAS0G00340 [G0VHN7_NAUCC]

64. PE phospholipase A2 (1-18:0, 2-16:1), lipid particle (r_3326), EC 3.1.1.3
   H2O + phosphatidylethanolamine (1-18:0, 2-16:1) => H+ + palmitoleate + 1-acylglycerophosphoethanolamine (18:0)  (lipid particle)
   Genes: NCAS0G00340 [G0VHN7_NAUCC]

65. PE phospholipase A2 (1-18:1, 2-16:1), lipid particle (r_3327), EC 3.1.1.3
   H2O + phosphatidylethanolamine (1-18:1, 2-16:1) => H+ + palmitoleate + 1-acylglycerophosphoethanolamine (18:1)  (lipid particle)
   Genes: NCAS0G00340 [G0VHN7_NAUCC]

66. PE phospholipase A2 (1-16:0, 2-18:1), lipid particle (r_3328), EC 3.1.1.3
   H2O + phosphatidylethanolamine (1-16:0, 2-18:1) => H+ + oleate + 1-acylglycerophosphoethanolamine (16:0)  (lipid particle)
   Genes: NCAS0G00340 [G0VHN7_NAUCC]

67. PE phospholipase A2 (1-16:1, 2-18:1), lipid particle (r_3329), EC 3.1.1.3
   H2O + phosphatidylethanolamine (1-16:1, 2-18:1) => H+ + oleate + 1-acylglycerophosphoethanolamine (16:1)  (lipid particle)
   Genes: NCAS0G00340 [G0VHN7_NAUCC]

68. PE phospholipase A2 (1-18:0, 2-18:1), lipid particle (r_3330), EC 3.1.1.3
   H2O + phosphatidylethanolamine (1-18:0, 2-18:1) => H+ + oleate + 1-acylglycerophosphoethanolamine (18:0)  (lipid particle)
   Genes: NCAS0G00340 [G0VHN7_NAUCC]

69. PE phospholipase A2 (1-18:1, 2-18:1), lipid particle (r_3331), EC 3.1.1.3
   H2O + phosphatidylethanolamine (1-18:1, 2-18:1) => H+ + oleate + 1-acylglycerophosphoethanolamine (18:1)  (lipid particle)
   Genes: NCAS0G00340 [G0VHN7_NAUCC]

70. lanosterol synthase (No1) (r_0698No1)
   (S)-2,3-epoxysqualene + 7.6947e-07 prot_G0VIZ6 => lanosterol  (cytoplasm)
   Genes: ERG7 [G0VIZ6_NAUCC]

71. cytochrome P450 lanosterol 14-alpha-demethylase (NADP) (No1) (r_0317No1)
   2 H+ + lanosterol + 3 NADPH + 3 oxygen + 8.1699e-05 prot_G0VGV9 + 8.1699e-05 prot_G0VHU9 => 4,4-dimethyl-5alpha-cholesta-8,14,24-trien-3beta-ol + formate + 4 H2O + 3 NADP(+)  (cytoplasm)
   Genes: ERG11 [G0VHU9_NAUCC] and NCAS0F02460 [G0VGV9_NAUCC]

72. C-14 sterol reductase (r_0231), EC 1.3.1.70
   4,4-dimethyl-5alpha-cholesta-8,14,24-trien-3beta-ol + H+ + NADPH => 14-demethyllanosterol + NADP(+)  (cytoplasm)
   Genes: ERG24 [G0VK92_NAUCC]

73. C-4 sterol methyl oxidase (4,4-dimethylzymosterol) (r_0241), EC 1.14.13.72
   14-demethyllanosterol + 3 H+ + 3 NADPH + 3 oxygen => 4beta-methylzymosterol-4alpha-carboxylic acid + 4 H2O + 3 NADP(+)  (cytoplasm)
   Genes: NCAS0A02420 [G0V5R2_NAUCC]

74. C-3 sterol dehydrogenase (4-methylzymosterol) (r_0235), EC 1.1.1.170
   4beta-methylzymosterol-4alpha-carboxylic acid + NAD => 3-dehydro-4-methylzymosterol + CO2 + H+ + NADH  (cytoplasm)
   Genes: ERG26 [G0V6I7_NAUCC]

75. C-3 sterol keto reductase (4-methylzymosterol) (r_0236), EC 1.1.1.270
   3-dehydro-4-methylzymosterol + H+ + NADPH => 4alpha-methylzymosterol + NADP(+)  (cytoplasm)
   Genes: ERG27 [G0V9I6_NAUCC]

76. C-4 methyl sterol oxidase (r_0238), EC 1.14.13.72
   4alpha-methylzymosterol + H+ + NADPH + oxygen => H2O + NADP(+) + zymosterol intermediate 1a  (cytoplasm)
   Genes: NCAS0A02420 [G0V5R2_NAUCC]

77. C-3 sterol dehydrogenase (r_0234), EC 1.1.1.170
   NADP(+) + zymosterol intermediate 1c => CO2 + H+ + NADPH + zymosterol intermediate 2  (cytoplasm)
   Genes: ERG26 [G0V6I7_NAUCC]

78. C-3 sterol keto reductase (zymosterol) (r_0237), EC 1.1.1.270
   H+ + NADPH + zymosterol intermediate 2 => NADP(+) + zymosterol  (cytoplasm)
   Genes: ERG27 [G0V9I6_NAUCC]

79. S-adenosyl-methionine delta-24-sterol-c-methyltransferase (r_0986), EC 2.1.1.41
   S-adenosyl-L-methionine + zymosterol => fecosterol + H+ + S-adenosyl-L-homocysteine  (cytoplasm)
   Genes: ERG6 [G0VJ88_NAUCC]

80. C-8 sterol isomerase (r_0243), EC 5.-.-.-
   fecosterol => episterol  (cytoplasm)
   Genes: ERG2 [G0VEM3_NAUCC]

81. C-5 sterol desaturase (r_0242), EC 1.14.19.20
   episterol + H+ + NADPH + oxygen => ergosta-5,7,24(28)-trien-3beta-ol + 2 H2O + NADP(+)  (cytoplasm)
   Genes: ERG3 [Naumovozyma_castellii@Seq_55]

82. C-22 sterol desaturase (NADP) (r_0233), EC 1.14.19.41
   ergosta-5,7,24(28)-trien-3beta-ol + H+ + NADPH + oxygen => ergosta-5,7,22,24(28)-tetraen-3beta-ol + 2 H2O + NADP(+)  (cytoplasm)
   Genes: ERG5 [G0V8M9_NAUCC]

83. C-4 methyl sterol oxidase (r_0239), EC 1.14.13.72
   H+ + NADPH + oxygen + zymosterol intermediate 1a => 2 H2O + NADP(+) + zymosterol intermediate 1b  (cytoplasm)
   Genes: NCAS0A02420 [G0V5R2_NAUCC]

84. C-4 methyl sterol oxidase (r_0240), EC 1.14.13.72
   H+ + NADPH + oxygen + zymosterol intermediate 1b => H2O + NADP(+) + zymosterol intermediate 1c  (cytoplasm)
   Genes: NCAS0A02420 [G0V5R2_NAUCC]

85. 1-acyl-sn-glycerol-3-phosphate acyltransferase (1-16:0, 2-18:1), lipid particle (arm) (arm_r_2340)
   oleoyl-CoA + 1-acyl-sn-glycerol 3-phosphate (16:0) => pmet_r_2340  (lipid particle)
   Genes: SLC1 [G0V5Q9_NAUCC] or NCAS0G00340 [G0VHN7_NAUCC] or TGL5 [YOR081C]

86. 1-acyl-sn-glycerol-3-phosphate acyltransferase (1-16:0, 2-18:1), lipid particle (No1) (r_2340No1)
   0.0037037 prot_G0V5Q9 [cytoplasm] + pmet_r_2340 [lipid particle] => CoA [lipid particle] + phosphatidate (1-16:0, 2-18:1) [lipid particle]
   Genes: SLC1 [G0V5Q9_NAUCC]

87. 1-acyl-sn-glycerol-3-phosphate acyltransferase (1-16:0, 2-18:1), lipid particle (No2) (r_2340No2)
   pmet_r_2340 [lipid particle] + 0.0037037 prot_G0VHN7 [cytoplasm] => CoA [lipid particle] + phosphatidate (1-16:0, 2-18:1) [lipid particle]
   Genes: NCAS0G00340 [G0VHN7_NAUCC]

88. 1-acyl-sn-glycerol-3-phosphate acyltransferase (1-16:1, 2-18:1), lipid particle (arm) (arm_r_2341)
   oleoyl-CoA + 1-acyl-sn-glycerol 3-phosphate (16:1) => pmet_r_2341  (lipid particle)
   Genes: SLC1 [G0V5Q9_NAUCC] or NCAS0G00340 [G0VHN7_NAUCC] or TGL5 [YOR081C]

89. 1-acyl-sn-glycerol-3-phosphate acyltransferase (1-16:1, 2-18:1), lipid particle (No1) (r_2341No1)
   0.0037037 prot_G0V5Q9 [cytoplasm] + pmet_r_2341 [lipid particle] => CoA [lipid particle] + phosphatidate (1-16:1, 2-18:1) [lipid particle]
   Genes: SLC1 [G0V5Q9_NAUCC]

90. 1-acyl-sn-glycerol-3-phosphate acyltransferase (1-16:1, 2-18:1), lipid particle (No2) (r_2341No2)
   0.0037037 prot_G0VHN7 [cytoplasm] + pmet_r_2341 [lipid particle] => CoA [lipid particle] + phosphatidate (1-16:1, 2-18:1) [lipid particle]
   Genes: NCAS0G00340 [G0VHN7_NAUCC]

91. 1-acyl-sn-glycerol-3-phosphate acyltransferase (1-18:0, 2-18:1), lipid particle (arm) (arm_r_2342)
   oleoyl-CoA + 1-acyl-sn-glycerol 3-phosphate (18:0) => pmet_r_2342  (lipid particle)
   Genes: SLC1 [G0V5Q9_NAUCC] or NCAS0G00340 [G0VHN7_NAUCC] or TGL5 [YOR081C]

92. 1-acyl-sn-glycerol-3-phosphate acyltransferase (1-18:0, 2-18:1), lipid particle (No1) (r_2342No1)
   0.0037037 prot_G0V5Q9 [cytoplasm] + pmet_r_2342 [lipid particle] => CoA [lipid particle] + phosphatidate (1-18:0, 2-18:1) [lipid particle]
   Genes: SLC1 [G0V5Q9_NAUCC]

93. 1-acyl-sn-glycerol-3-phosphate acyltransferase (1-18:0, 2-18:1), lipid particle (No2) (r_2342No2)
   0.0037037 prot_G0VHN7 [cytoplasm] + pmet_r_2342 [lipid particle] => CoA [lipid particle] + phosphatidate (1-18:0, 2-18:1) [lipid particle]
   Genes: NCAS0G00340 [G0VHN7_NAUCC]

94. 1-acyl-sn-glycerol-3-phosphate acyltransferase (1-18:1, 2-18:1), lipid particle (arm) (arm_r_2343)
   oleoyl-CoA + 1-acyl-sn-glycerol 3-phosphate (18:1) => pmet_r_2343  (lipid particle)
   Genes: SLC1 [G0V5Q9_NAUCC] or NCAS0G00340 [G0VHN7_NAUCC] or TGL5 [YOR081C]

95. 1-acyl-sn-glycerol-3-phosphate acyltransferase (1-18:1, 2-18:1), lipid particle (No1) (r_2343No1)
   0.0037037 prot_G0V5Q9 [cytoplasm] + pmet_r_2343 [lipid particle] => CoA [lipid particle] + phosphatidate (1-18:1, 2-18:1) [lipid particle]
   Genes: SLC1 [G0V5Q9_NAUCC]

96. 1-acyl-sn-glycerol-3-phosphate acyltransferase (1-18:1, 2-18:1), lipid particle (No2) (r_2343No2)
   0.0037037 prot_G0VHN7 [cytoplasm] + pmet_r_2343 [lipid particle] => CoA [lipid particle] + phosphatidate (1-18:1, 2-18:1) [lipid particle]
   Genes: NCAS0G00340 [G0VHN7_NAUCC]

97. acyl-CoA:sterol acyltransferase (oleoyl-CoA:episterol), ER membrane (r_0126), EC 2.3.1.26
   oleoyl-CoA + episterol => CoA + episteryl oleate  (endoplasmic reticulum membrane)
   Genes: ARE1 [YCR048W]

98. acyl-CoA:sterol acyltransferase (oleoyl-CoA:episterol), ER membrane (reversible) (r_0126_REV), EC 2.3.1.26
   CoA + episteryl oleate => oleoyl-CoA + episterol  (endoplasmic reticulum membrane)
   Genes: ARE1 [YCR048W]

99. acyl-CoA:sterol acyltransferase (oleoyl-CoA:ergosterol), ER membrane (r_0127), EC 2.3.1.26
   oleoyl-CoA + ergosterol => CoA + ergosteryl oleate  (endoplasmic reticulum membrane)
   Genes: ARE1 [YCR048W] or ARE2 [G0V6C4_NAUCC]

100. acyl-CoA:sterol acyltransferase (oleoyl-CoA:ergosterol), ER membrane (reversible) (r_0127_REV), EC 2.3.1.26
   CoA + ergosteryl oleate => oleoyl-CoA + ergosterol  (endoplasmic reticulum membrane)
   Genes: ARE1 [YCR048W] or ARE2 [G0V6C4_NAUCC]

101. acyl-CoA:sterol acyltransferase (oleoyl-CoA:fecosterol), ER membrane (r_0128), EC 2.3.1.26
   oleoyl-CoA + fecosterol => CoA + fecosteryl oleate  (endoplasmic reticulum membrane)
   Genes: ARE1 [YCR048W]

102. acyl-CoA:sterol acyltransferase (oleoyl-CoA:fecosterol), ER membrane (reversible) (r_0128_REV), EC 2.3.1.26
   CoA + fecosteryl oleate => oleoyl-CoA + fecosterol  (endoplasmic reticulum membrane)
   Genes: ARE1 [YCR048W]

103. acyl-CoA:sterol acyltransferase (oleoyl-CoA:lanosterol), ER membrane (r_0129), EC 2.3.1.26
   oleoyl-CoA + lanosterol => CoA + lanosteryl oleate  (endoplasmic reticulum membrane)
   Genes: ARE1 [YCR048W]

104. acyl-CoA:sterol acyltransferase (oleoyl-CoA:lanosterol), ER membrane (reversible) (r_0129_REV), EC 2.3.1.26
   CoA + lanosteryl oleate => oleoyl-CoA + lanosterol  (endoplasmic reticulum membrane)
   Genes: ARE1 [YCR048W]

105. acyl-CoA:sterol acyltransferase (oleoyl-CoA:zymosterol), ER membrane (r_0130), EC 2.3.1.26
   oleoyl-CoA + zymosterol => CoA + zymosteryl oleate  (endoplasmic reticulum membrane)
   Genes: ARE1 [YCR048W]

106. acyl-CoA:sterol acyltransferase (oleoyl-CoA:zymosterol), ER membrane (reversible) (r_0130_REV), EC 2.3.1.26
   CoA + zymosteryl oleate => oleoyl-CoA + zymosterol  (endoplasmic reticulum membrane)
   Genes: ARE1 [YCR048W]

107. diacylglycerol acyltransferase (1-16:0, 2-16:1, 3-18:1), ER membrane (r_2392), EC 2.3.1.20, 2.3.1.22, 2.3.1.26
   oleoyl-CoA + diglyceride (1-16:0, 2-16:1) => CoA + triglyceride (1-16:0, 2-16:1, 3-18:1)  (endoplasmic reticulum membrane)
   Genes: ARE1 [YCR048W] or ARE2 [G0V6C4_NAUCC] or DGA1 [G0VBC1_NAUCC]

108. diacylglycerol acyltransferase (1-16:0, 2-18:1, 3-18:1), ER membrane (r_2393), EC 2.3.1.20, 2.3.1.22, 2.3.1.26
   oleoyl-CoA + diglyceride (1-16:0, 2-18:1) => CoA + triglyceride (1-16:0, 2-18:1, 3-18:1)  (endoplasmic reticulum membrane)
   Genes: ARE1 [YCR048W] or ARE2 [G0V6C4_NAUCC] or DGA1 [G0VBC1_NAUCC]

109. diacylglycerol acyltransferase (1-16:1, 2-16:1, 3-18:1), ER membrane (r_2394), EC 2.3.1.20, 2.3.1.22, 2.3.1.26
   oleoyl-CoA + diglyceride (1-16:1, 2-16:1) => CoA + triglyceride (1-16:1, 2-16:1, 3-18:1)  (endoplasmic reticulum membrane)
   Genes: ARE1 [YCR048W] or ARE2 [G0V6C4_NAUCC] or DGA1 [G0VBC1_NAUCC]

110. diacylglycerol acyltransferase (1-16:1, 2-18:1, 3-18:1), ER membrane (r_2395), EC 2.3.1.20, 2.3.1.22, 2.3.1.26
   oleoyl-CoA + diglyceride (1-16:1, 2-18:1) => CoA + triglyceride (1-16:1, 2-18:1, 3-18:1)  (endoplasmic reticulum membrane)
   Genes: ARE1 [YCR048W] or ARE2 [G0V6C4_NAUCC] or DGA1 [G0VBC1_NAUCC]

111. diacylglycerol acyltransferase (1-18:0, 2-16:1, 3-18:1), ER membrane (r_2396), EC 2.3.1.20, 2.3.1.22, 2.3.1.26
   oleoyl-CoA + diglyceride (1-18:0, 2-16:1) => CoA + triglyceride (1-18:0, 2-16:1, 3-18:1)  (endoplasmic reticulum membrane)
   Genes: ARE1 [YCR048W] or ARE2 [G0V6C4_NAUCC] or DGA1 [G0VBC1_NAUCC]

112. diacylglycerol acyltransferase (1-18:0, 2-18:1, 3-18:1), ER membrane (r_2397), EC 2.3.1.20, 2.3.1.22, 2.3.1.26
   oleoyl-CoA + diglyceride (1-18:0, 2-18:1) => CoA + triglyceride (1-18:0, 2-18:1, 3-18:1)  (endoplasmic reticulum membrane)
   Genes: ARE1 [YCR048W] or ARE2 [G0V6C4_NAUCC] or DGA1 [G0VBC1_NAUCC]

113. diacylglycerol acyltransferase (1-18:1, 2-16:1, 3-18:1), ER membrane (r_2398), EC 2.3.1.20, 2.3.1.22, 2.3.1.26
   oleoyl-CoA + diglyceride (1-18:1, 2-16:1) => CoA + triglyceride (1-18:1, 2-16:1, 3-18:1)  (endoplasmic reticulum membrane)
   Genes: ARE1 [YCR048W] or ARE2 [G0V6C4_NAUCC] or DGA1 [G0VBC1_NAUCC]

114. diacylglycerol acyltransferase (1-18:1, 2-18:1, 3-18:1), ER membrane (r_2399), EC 2.3.1.20, 2.3.1.22, 2.3.1.26
   oleoyl-CoA + diglyceride (1-18:1, 2-18:1) => CoA + triglyceride (1-18:1, 2-18:1, 3-18:1)  (endoplasmic reticulum membrane)
   Genes: ARE1 [YCR048W] or ARE2 [G0V6C4_NAUCC] or DGA1 [G0VBC1_NAUCC]

115. acyl-CoA:sterol acyltransferase (palmitoleoyl-CoA:zymosterol), ER membrane (r_0135), EC 2.3.1.26
   palmitoleoyl-CoA(4-) + zymosterol => CoA + zymosteryl palmitoleate  (endoplasmic reticulum membrane)
   Genes: ARE1 [YCR048W]

116. acyl-CoA:sterol acyltransferase (palmitoleoyl-CoA:zymosterol), ER membrane (reversible) (r_0135_REV), EC 2.3.1.26
   CoA + zymosteryl palmitoleate => palmitoleoyl-CoA(4-) + zymosterol  (endoplasmic reticulum membrane)
   Genes: ARE1 [YCR048W]

117. acyl-CoA:sterol acyltransferase (palmitoleoyl-CoA:episterol), ER membrane (r_0131), EC 2.3.1.26
   palmitoleoyl-CoA(4-) + episterol => CoA + episteryl palmitoleate  (endoplasmic reticulum membrane)
   Genes: ARE1 [YCR048W]

118. acyl-CoA:sterol acyltransferase (palmitoleoyl-CoA:episterol), ER membrane (reversible) (r_0131_REV), EC 2.3.1.26
   CoA + episteryl palmitoleate => palmitoleoyl-CoA(4-) + episterol  (endoplasmic reticulum membrane)
   Genes: ARE1 [YCR048W]

119. acyl-CoA:sterol acyltransferase (palmitoleoyl-CoA:ergosterol), ER membrane (r_0132), EC 2.3.1.26
   palmitoleoyl-CoA(4-) + ergosterol => CoA + ergosteryl palmitoleate  (endoplasmic reticulum membrane)
   Genes: ARE1 [YCR048W] or ARE2 [G0V6C4_NAUCC]

120. acyl-CoA:sterol acyltransferase (palmitoleoyl-CoA:ergosterol), ER membrane (reversible) (r_0132_REV), EC 2.3.1.26
   CoA + ergosteryl palmitoleate => palmitoleoyl-CoA(4-) + ergosterol  (endoplasmic reticulum membrane)
   Genes: ARE1 [YCR048W] or ARE2 [G0V6C4_NAUCC]

121. acyl-CoA:sterol acyltransferase (palmitoleoyl-CoA:fecosterol), ER membrane (r_0133), EC 2.3.1.26
   palmitoleoyl-CoA(4-) + fecosterol => CoA + fecosteryl palmitoleate  (endoplasmic reticulum membrane)
   Genes: ARE1 [YCR048W]

122. acyl-CoA:sterol acyltransferase (palmitoleoyl-CoA:fecosterol), ER membrane (reversible) (r_0133_REV), EC 2.3.1.26
   CoA + fecosteryl palmitoleate => palmitoleoyl-CoA(4-) + fecosterol  (endoplasmic reticulum membrane)
   Genes: ARE1 [YCR048W]

123. acyl-CoA:sterol acyltransferase (palmitoleoyl-CoA:lanosterol), ER membrane (r_0134), EC 2.3.1.26
   palmitoleoyl-CoA(4-) + lanosterol => CoA + lanosteryl palmitoleate  (endoplasmic reticulum membrane)
   Genes: ARE1 [YCR048W]

124. acyl-CoA:sterol acyltransferase (palmitoleoyl-CoA:lanosterol), ER membrane (reversible) (r_0134_REV), EC 2.3.1.26
   CoA + lanosteryl palmitoleate => palmitoleoyl-CoA(4-) + lanosterol  (endoplasmic reticulum membrane)
   Genes: ARE1 [YCR048W]

125. diacylglycerol acyltransferase (1-16:0, 2-16:1, 3-16:1), ER membrane (r_2376), EC 2.3.1.20, 2.3.1.22, 2.3.1.26
   palmitoleoyl-CoA(4-) + diglyceride (1-16:0, 2-16:1) => CoA + triglyceride (1-16:0, 2-16:1, 3-16:1)  (endoplasmic reticulum membrane)
   Genes: ARE1 [YCR048W] or ARE2 [G0V6C4_NAUCC] or DGA1 [G0VBC1_NAUCC]

126. diacylglycerol acyltransferase (1-16:0, 2-18:1, 3-16:1), ER membrane (r_2377), EC 2.3.1.20, 2.3.1.22, 2.3.1.26
   palmitoleoyl-CoA(4-) + diglyceride (1-16:0, 2-18:1) => CoA + triglyceride (1-16:0, 2-18:1, 3-16:1)  (endoplasmic reticulum membrane)
   Genes: ARE1 [YCR048W] or ARE2 [G0V6C4_NAUCC] or DGA1 [G0VBC1_NAUCC]

127. diacylglycerol acyltransferase (1-16:1, 2-16:1, 3-16:1), ER membrane (r_2378), EC 2.3.1.20, 2.3.1.22, 2.3.1.26
   palmitoleoyl-CoA(4-) + diglyceride (1-16:1, 2-16:1) => CoA + triglyceride (1-16:1, 2-16:1, 3-16:1)  (endoplasmic reticulum membrane)
   Genes: ARE1 [YCR048W] or ARE2 [G0V6C4_NAUCC] or DGA1 [G0VBC1_NAUCC]

128. diacylglycerol acyltransferase (1-16:1, 2-18:1, 3-16:1), ER membrane (r_2379), EC 2.3.1.20, 2.3.1.22, 2.3.1.26
   palmitoleoyl-CoA(4-) + diglyceride (1-16:1, 2-18:1) => CoA + triglyceride (1-16:1, 2-18:1, 3-16:1)  (endoplasmic reticulum membrane)
   Genes: ARE1 [YCR048W] or ARE2 [G0V6C4_NAUCC] or DGA1 [G0VBC1_NAUCC]

129. diacylglycerol acyltransferase (1-18:0, 2-16:1, 3-16:1), ER membrane (r_2380), EC 2.3.1.20, 2.3.1.22, 2.3.1.26
   palmitoleoyl-CoA(4-) + diglyceride (1-18:0, 2-16:1) => CoA + triglyceride (1-18:0, 2-16:1, 3-16:1)  (endoplasmic reticulum membrane)
   Genes: ARE1 [YCR048W] or ARE2 [G0V6C4_NAUCC] or DGA1 [G0VBC1_NAUCC]

130. diacylglycerol acyltransferase (1-18:0, 2-18:1, 3-16:1), ER membrane (r_2381), EC 2.3.1.20, 2.3.1.22, 2.3.1.26
   palmitoleoyl-CoA(4-) + diglyceride (1-18:0, 2-18:1) => CoA + triglyceride (1-18:0, 2-18:1, 3-16:1)  (endoplasmic reticulum membrane)
   Genes: ARE1 [YCR048W] or ARE2 [G0V6C4_NAUCC] or DGA1 [G0VBC1_NAUCC]

131. diacylglycerol acyltransferase (1-18:1, 2-16:1, 3-16:1), ER membrane (r_2382), EC 2.3.1.20, 2.3.1.22, 2.3.1.26
   palmitoleoyl-CoA(4-) + diglyceride (1-18:1, 2-16:1) => CoA + triglyceride (1-18:1, 2-16:1, 3-16:1)  (endoplasmic reticulum membrane)
   Genes: ARE1 [YCR048W] or ARE2 [G0V6C4_NAUCC] or DGA1 [G0VBC1_NAUCC]

132. diacylglycerol acyltransferase (1-18:1, 2-18:1, 3-16:1), ER membrane (r_2383), EC 2.3.1.20, 2.3.1.22, 2.3.1.26
   palmitoleoyl-CoA(4-) + diglyceride (1-18:1, 2-18:1) => CoA + triglyceride (1-18:1, 2-18:1, 3-16:1)  (endoplasmic reticulum membrane)
   Genes: ARE1 [YCR048W] or ARE2 [G0V6C4_NAUCC] or DGA1 [G0VBC1_NAUCC]